Lus10026082.g targets
Linum usitatissimum, PlantRegMap

Targets with a motif in a conserved element (117):
Lus10000387.g, Lus10000717.g, Lus10000751.g, Lus10000905.g, Lus10000985.g, Lus10001877.g, Lus10002021.g, Lus10002860.g, Lus10002905.g, Lus10003941.g, Lus10004564.g, Lus10005454.g, Lus10005460.g, Lus10005850.g, Lus10006091.g, Lus10006179.g, Lus10006185.g, Lus10006460.g, Lus10007051.g, Lus10007598.g, Lus10008508.g, Lus10008509.g, Lus10008616.g, Lus10008964.g, Lus10009392.g,
Lus10009900.g, Lus10010024.g, Lus10011140.g, Lus10011315.g, Lus10011744.g, Lus10011975.g, Lus10011976.g, Lus10011985.g, Lus10012230.g, Lus10012935.g, Lus10013055.g, Lus10013830.g, Lus10014115.g, Lus10014260.g, Lus10014733.g, Lus10014791.g, Lus10014963.g, Lus10015060.g, Lus10015237.g, Lus10015398.g, Lus10016250.g, Lus10016459.g, Lus10016555.g, Lus10016774.g, Lus10017018.g,
Lus10017610.g, Lus10017873.g, Lus10017919.g, Lus10018273.g, Lus10018582.g, Lus10019159.g, Lus10019239.g, Lus10019367.g, Lus10019853.g, Lus10019948.g, Lus10020241.g, Lus10020644.g, Lus10020725.g, Lus10021945.g, Lus10022009.g, Lus10022447.g, Lus10022543.g, Lus10022938.g, Lus10024676.g, Lus10025046.g, Lus10025960.g, Lus10026285.g, Lus10026498.g, Lus10026543.g, Lus10027445.g,
Lus10027538.g, Lus10027835.g, Lus10027981.g, Lus10028067.g, Lus10028210.g, Lus10028452.g, Lus10028668.g, Lus10028689.g, Lus10029212.g, Lus10029611.g, Lus10029621.g, Lus10029657.g, Lus10030594.g, Lus10030895.g, Lus10030901.g, Lus10032244.g, Lus10032593.g, Lus10032776.g, Lus10033286.g, Lus10034074.g, Lus10034287.g, Lus10034659.g, Lus10035793.g, Lus10036333.g, Lus10036350.g,
Lus10037199.g, Lus10037608.g, Lus10037967.g, Lus10038337.g, Lus10038387.g, Lus10038639.g, Lus10038942.g, Lus10039295.g, Lus10039581.g, Lus10040323.g, Lus10040436.g, Lus10040823.g, Lus10041419.g, Lus10041862.g, Lus10041905.g, Lus10042389.g, Lus10042709.g
